Folate biosynthesis - Corynebacterium comes
KEGG pathway ccoe00790
Organism: Corynebacterium comes (Prokaryotes > Bacteria > Actinomycetota > Corynebacterium)
Derived from the reference map by orthology, which does not show that the pathway is active here.
Class: Metabolism > Metabolism of cofactors and vitamins

Tetrahydrofolate biosynthesis, GTP => THF (module M00126, complete in this genome)
Step 1: GTP => Formamidopyrimidine nucleoside triphosphate. GTP + H2O <=> Formamidopyrimidine nucleoside triphosphate (R00428, EC 3.5.4.16). Catalysed by GTP cyclohydrolase IA: folE (CETAM_11635).
Step 2: Formamidopyrimidine nucleoside triphosphate => 2,5-Diaminopyrimidine nucleoside triphosphate. Formamidopyrimidine nucleoside triphosphate + H2O <=> 2,5-Diaminopyrimidine nucleoside triphosphate + Formate (R05046, EC 3.5.4.16). Catalysed by GTP cyclohydrolase IA: folE.
Step 3: 2,5-Diaminopyrimidine nucleoside triphosphate <=> 2,5-Diamino-6-(5'-triphosphoryl-3',4'-trihydroxy-2'-oxopentyl)-amino-4-oxopyrimidine (R05048, EC 3.5.4.16). Catalysed by GTP cyclohydrolase IA: folE.
Step 4: 2,5-Diamino-6-(5'-triphosphoryl-3',4'-trihydroxy-2'-oxopentyl)-amino-4-oxopyrimidine => 7,8-Dihydroneopterin 3'-triphosphate. 7,8-Dihydroneopterin 3'-triphosphate + H2O <=> 2,5-Diamino-6-(5'-triphosphoryl-3',4'-trihydroxy-2'-oxopentyl)-amino-4-oxopyrimidine (R04639, EC 3.5.4.16). Catalysed by GTP cyclohydrolase IA: folE.
Step 5: 7,8-Dihydroneopterin 3'-triphosphate => Dihydroneopterin phosphate. Reaction R04638. No gene is listed for this step.
Step 6: Dihydroneopterin phosphate => 7,8-Dihydroneopterin. Reaction R04621. No gene is listed for this step.
- Alternative to steps 5-6: 7,8-Dihydroneopterin 3'-triphosphate => 7,8-Dihydroneopterin. 7,8-Dihydroneopterin 3'-triphosphate + 3 H2O <=> 7,8-Dihydroneopterin + 3 Orthophosphate (R04620, EC 3.1.3.1). Catalysed by alkaline phosphatase D: pld (CETAM_12575).
Step 7: 7,8-Dihydroneopterin => 6-(Hydroxymethyl)-7,8-dihydropterin. 7,8-Dihydroneopterin <=> Glycolaldehyde + 6-(Hydroxymethyl)-7,8-dihydropterin (R03504, EC 4.1.2.25). Catalysed by 7,8-dihydroneopterin aldolase/epimerase/oxygenase: folB (CETAM_11625).
Step 8: 6-(Hydroxymethyl)-7,8-dihydropterin => 6-Hydroxymethyl-7,8-dihydropterin diphosphate. ATP + 6-(Hydroxymethyl)-7,8-dihydropterin <=> AMP + 6-Hydroxymethyl-7,8-dihydropterin diphosphate (R03503, EC 2.7.6.3). Catalysed by 2-amino-4-hydroxy-6-hydroxymethyldihydropteridine diphosphokinase: folK (CETAM_11620).
Step 9: From the product of step 7: 6-(Hydroxymethyl)-7,8-dihydropterin => Dihydropteroate. 6-(Hydroxymethyl)-7,8-dihydropterin + 4-Aminobenzoate <=> Dihydropteroate + H2O (R03066, EC 2.5.1.15). Catalysed by dihydropteroate synthase: folP2 (CETAM_11630).
Step 10: From the product of step 8: 6-Hydroxymethyl-7,8-dihydropterin diphosphate => Dihydropteroate. 6-Hydroxymethyl-7,8-dihydropterin diphosphate + 4-Aminobenzoate <=> Diphosphate + Dihydropteroate (R03067, EC 2.5.1.15). Catalysed by dihydropteroate synthase: folP2.
Step 11: Dihydropteroate => Dihydrofolate. ATP + Dihydropteroate + L-Glutamate <=> ADP + Orthophosphate + Dihydrofolate (R02237, EC 6.3.2.12, 6.3.2.17). Catalysed by dihydrofolate synthase / folylpolyglutamate synthase: fgs (CETAM_10160).
Step 12: Dihydrofolate <=> Tetrahydrofolate. Tetrahydrofolate + NAD+ <=> Dihydrofolate + NADH + H+ (R00936, EC 1.5.1.3). Catalysed by dihydrofolate reductase: folA (CETAM_03645). Alternatively: Tetrahydrofolate + NADP+ <=> Dihydrofolate + NADPH + H+ (R00939, EC 1.5.1.3). Catalysed by dihydrofolate reductase: folA.

Molybdenum cofactor biosynthesis, GTP => molybdenum cofactor (module M00880, partly present)
Step 1: GTP => (8S)-3',8-Cyclo-7,8-dihydroguanosine 5'-triphosphate. GTP + S-Adenosyl-L-methionine + Reduced acceptor <=> (8S)-3',8-Cyclo-7,8-dihydroguanosine 5'-triphosphate + 5'-Deoxyadenosine + L-Methionine + Acceptor (R09394, EC 4.1.99.22). Catalysed by GTP 3',8-cyclase: moaA (CETAM_05415).
Step 2: (8S)-3',8-Cyclo-7,8-dihydroguanosine 5'-triphosphate => Precursor Z. (8S)-3',8-Cyclo-7,8-dihydroguanosine 5'-triphosphate + H2O <=> Precursor Z + Diphosphate (R11372, EC 4.6.1.17). Catalysed by cyclic pyranopterin monophosphate synthase: moaC2 (CETAM_05405).
Step 3: Precursor Z => Molybdopterin. Precursor Z + 2 Thiocarboxy-[sulfur-carrier protein] <=> Molybdopterin + 2 Sulfur-carrier protein (R09395, EC 2.8.1.12). Catalysed by molybdopterin synthase catalytic subunit: moaE1 (CETAM_01160).
Step 4: Molybdopterin => Adenylated molybdopterin. Reaction R09726. No gene is listed for this step.
Step 5: Adenylated molybdopterin => Molybdoenzyme molybdenum cofactor. Adenylated molybdopterin + Molybdate <=> Molybdoenzyme molybdenum cofactor + AMP + H2O (R09735, EC 2.10.1.1). Catalysed by molybdopterin molybdotransferase: moeA1 (CETAM_01170), moeA2 (CETAM_03860), moeA3 (CETAM_05410).

Further reactions
- GTP => 2,5-Diamino-6-(5-phospho-D-ribosylamino)pyrimidin-4(3H)-one. GTP + 4 H2O <=> Formate + 2,5-Diamino-6-(5-phospho-D-ribosylamino)pyrimidin-4(3H)-one + 2 Orthophosphate (R00425, EC 3.5.4.25). Catalysed by 3,4-dihydroxy 2-butanone 4-phosphate synthase / GTP cyclohydrolase II: ribBA (CETAM_07060).
- 7,8-Dihydroneopterin => 7,8-Dihydroxanthopterin. 7,8-Dihydroneopterin + Oxygen <=> 7,8-Dihydroxanthopterin + Formate + Glycolaldehyde (R11037, EC 1.13.11.81). Catalysed by 7,8-dihydroneopterin aldolase/epimerase/oxygenase: folB.
- 7,8-Dihydroneopterin <=> 7,8-Dihydromonapterin (R11073, EC 5.1.99.8). Catalysed by 7,8-dihydroneopterin aldolase/epimerase/oxygenase: folB.
- Dihydrofolate <=> Folate. Dihydrofolate + NAD+ <=> Folate + NADH + H+ (R02235, EC 1.5.1.3). Catalysed by dihydrofolate reductase: folA.
- Folate => Tetrahydrofolate. Tetrahydrofolate + 2 NAD+ <=> Folate + 2 NADH + 2 H+ (R00937, EC 1.5.1.3). Catalysed by dihydrofolate reductase: folA.
- Tetrahydrofolate <=> THF-L-glutamate. ATP + Tetrahydrofolate + L-Glutamate <=> ADP + Orthophosphate + THF-L-glutamate (R00942, EC 6.3.2.17). Catalysed by dihydrofolate synthase / folylpolyglutamate synthase: fgs.
- Folate => Tetrahydrofolate. Tetrahydrofolate + 2 NADP+ <=> Folate + 2 NADPH + 2 H+ (R00940, EC 1.5.1.3). Catalysed by dihydrofolate reductase: folA.
- Dihydrofolate <=> Folate. Dihydrofolate + NADP+ <=> Folate + NADPH + H+ (R02236, EC 1.5.1.3). Catalysed by dihydrofolate reductase: folA.
- 4a-Hydroxytetrahydrobiopterin => Dihydrobiopterin. 4a-Hydroxytetrahydrobiopterin <=> Dihydrobiopterin + H2O (R04734, EC 4.2.1.96). Catalysed by 4a-hydroxytetrahydrobiopterin dehydratase: CETAM_02045.
- 7,8-Dihydrobiopterin => Tetrahydrobiopterin. Tetrahydrobiopterin + NADP+ <=> 7,8-Dihydrobiopterin + NADPH + H+ (R11765, EC 1.5.1.3). Catalysed by dihydrofolate reductase: folA.
- Chorismate => 4-Amino-4-deoxychorismate. Chorismate + L-Glutamine <=> 4-Amino-4-deoxychorismate + L-Glutamate (R01716, EC 2.6.1.85). Catalysed by para-aminobenzoate synthetase: pabB (CETAM_04280).
- 4-Amino-4-deoxychorismate => 4-Aminobenzoate. 4-Amino-4-deoxychorismate <=> 4-Aminobenzoate + Pyruvate (R05553, EC 4.1.3.38). Catalysed by 4-amino-4-deoxychorismate lyase: ilvE2 (CETAM_11230).
- THF-polyglutamate <=> THF-polyglutamate. ATP + THF-polyglutamate(n) + L-Glutamate <=> ADP + Orthophosphate + THF-polyglutamate(n+1) (R04241, EC 6.3.2.17). Catalysed by dihydrofolate synthase / folylpolyglutamate synthase: fgs.

Modules complete in this genome
- Tetrahydrofolate biosynthesis, GTP => THF (M00126)
